Lipopolysaccharide biosynthesis in Bacterioplanes sanyensis

Class: Bacterial outer membrane biogenesis. Proteins placed by automatic annotation (unreviewed entries).

Member: 3-deoxy-8-phosphooctulonate synthase (EC 2.5.1.55). Genes: kdsA (CHH28_09550, A0A222FKL6)
  D-arabinose 5-phosphate + phosphoenolpyruvate + H2O = 3-deoxy-alpha-D-manno-2-octulosonate-8-phosphate + phosphate [RHEA:14053]
Member: Kdo2-lipid IVA acyltransferase (EC 2.3.1.241). Genes: lpxL (CHH28_03175, A0A222FF75)
  an alpha-Kdo-(2->4)-alpha-Kdo-(2->6)-lipid IVA + a fatty acyl-[ACP] = an alpha-Kdo-(2->4)-alpha-Kdo-(2->6)-(acyl)-lipid IVA + holo-[ACP] [RHEA:69396]
